# Exopolysaccharide biosynthesis - Burkholderia mayonis
KEGG pathway buu00543
Organism: Burkholderia mayonis (Prokaryotes > Bacteria > Betaproteobacteria > Burkholderia)
The steps and any description are KEGG's general ones. This genome's genes are matched to them by orthology.
Class: Metabolism > Glycan biosynthesis and metabolism

Genes:
- WS70_03815: colanic acid biosynthesis acetyltransferase [K03819; EC 2.3.1.-]
- WS70_06515: serine acetyltransferase [K00640; EC 2.3.1.30]
- WS70_17875: serine acetyltransferase [K00640; EC 2.3.1.30]
